Solute transport > channels > MIP family
Vaccinium macrocarpon, MapMan bin assignment (PLAZA 5.0)

Identifier: 24.3.1
Parent bin: Solute transport > channels
Child terms with annotated genes: Solute transport > channels > MIP family > Nodulin-26-like intrinsic protein (NIP) (9); Solute transport > channels > MIP family > plasma membrane intrinsic protein (PIP) (9); Solute transport > channels > MIP family > tonoplast intrinsic protein (TIP) (11); Solute transport > channels > MIP family > small basic intrinsic protein (SIP) (1); Solute transport > channels > MIP family > X-intrinsic protein (XIP) (2)

Solute transport > channels > MIP family > Nodulin-26-like intrinsic protein (NIP) (9):
- vmacro00141
- vmacro03998
- vmacro05514
- vmacro05693
- vmacro10942
- vmacro11469
- vmacro15156
- vmacro15312
- vmacro16862

Solute transport > channels > MIP family > plasma membrane intrinsic protein (PIP) (9):
- vmacro02281
- vmacro03197
- vmacro04872
- vmacro06988
- vmacro08718
- vmacro11366
- vmacro11927
- vmacro13961
- vmacro20936

Solute transport > channels > MIP family > tonoplast intrinsic protein (TIP) (11):
vmacro03116, vmacro06807, vmacro07152, vmacro07316, vmacro08794, vmacro09912, vmacro11063, vmacro14075, vmacro14392, vmacro17764, vmacro18874

Solute transport > channels > MIP family > small basic intrinsic protein (SIP) (1):
- vmacro11286

Solute transport > channels > MIP family > X-intrinsic protein (XIP) (2):
- vmacro17386
- vmacro17389
